# O-Antigen nucleotide sugar biosynthesis - Cronobacter sakazakii ES15
KEGG pathway csk00541
Organism: Cronobacter sakazakii ES15 (Prokaryotes > Bacteria > Enterobacteria > Cronobacter)
Projected from a reference pathway through KEGG orthologs, so not all of it need apply to this organism.
Class: Metabolism > Glycan biosynthesis and metabolism

The O-antigen is a repetitive glycan polymer with a repeat unit of two to six sugar residues, and comprises the outermost and immunogenic domain of the lipopolysaccharide (map00540). Most of the sugar residues are derived from nucleotide sugars and the genes for their biosynthesis seem to be well conserved among Gram-negative bacterial species. They include UDP-sugars synthesized from Glc-1P via UDP-Glc or from GlcNAc-1P via UDP-GlcNAc, GDP-sugars synthesized from Fru-6P via GDP-Man, and dTDP-sugars and CDP-sugars synthesized from Glc-1P via dTDP-Glc and CDP-Glc, respectively. CMP-sugars are also synthesized from UDP-GlcNAc. The O-antigen nucleotide sugar biosynthesis genes often form gene clusters with glycosyltransferase genes and other processing genes such as for translocation and polymerization.

## ADP-LDmanHep biosynthesis, sedoheptulose-7P => ADP-LDmanHep (module M00064, complete in this genome)
(1) Sedoheptulose 7-phosphate <=> D-glycero-beta-D-manno-Heptose 7-phosphate (R05645, EC 5.3.1.28). Catalysed by D-sedoheptulose 7-phosphate isomerase: gmhA (ES15_3116).
(2) D-glycero-beta-D-manno-Heptose 7-phosphate => D-glycero-beta-D-manno-Heptose 1,7-bisphosphate. ATP + D-glycero-beta-D-manno-Heptose 7-phosphate <=> ADP + D-glycero-beta-D-manno-Heptose 1,7-bisphosphate (R05646, EC 2.7.1.167). Catalysed by D-beta-D-heptose 7-phosphate kinase / D-beta-D-heptose 1-phosphate adenosyltransferase: waaE2 (ES15_0638).
(3) D-glycero-beta-D-manno-Heptose 1,7-bisphosphate => D-glycero-beta-D-manno-Heptose 1-phosphate. D-glycero-beta-D-manno-Heptose 1,7-bisphosphate + H2O <=> D-glycero-beta-D-manno-Heptose 1-phosphate + Orthophosphate (R05647, EC 3.1.3.82). Catalysed by D-glycero-D-manno-heptose 1,7-bisphosphate phosphatase: gmhB (ES15_3129).
(4) D-glycero-beta-D-manno-Heptose 1-phosphate => ADP-D-glycero-beta-D-manno-heptose. ATP + D-glycero-beta-D-manno-Heptose 1-phosphate <=> Diphosphate + ADP-D-glycero-beta-D-manno-heptose (R05644, EC 2.7.7.70). Catalysed by D-beta-D-heptose 7-phosphate kinase / D-beta-D-heptose 1-phosphate adenosyltransferase: waaE2.
(5) ADP-D-glycero-beta-D-manno-heptose <=> ADP-L-glycero-beta-D-manno-heptose (R05176, EC 5.1.3.20). Catalysed by ADP-L-glycero-D-manno-heptose 6-epimerase: rfaD (ES15_0083).

## CMP-KDO biosynthesis, ribulose-5P => CMP-KDO (module M00063, complete in this genome)
(1) D-Ribulose 5-phosphate <=> D-Arabinose 5-phosphate. D-Arabinose 5-phosphate <=> D-Ribulose 5-phosphate (R01530, EC 5.3.1.13). Catalysed by arabinose-5-phosphate isomerase: ES15_3541.
(2) D-Arabinose 5-phosphate => 3-Deoxy-D-manno-octulosonate 8-phosphate. 3-Deoxy-D-manno-octulosonate 8-phosphate + Orthophosphate <=> Phosphoenolpyruvate + D-Arabinose 5-phosphate + H2O (R03254, EC 2.5.1.55). Catalysed by 2-dehydro-3-deoxyphosphooctonate aldolase (KDO 8-P synthase): kdsA (ES15_1733).
(3) 3-Deoxy-D-manno-octulosonate 8-phosphate => 3-Deoxy-D-manno-octulosonate. 3-Deoxy-D-manno-octulosonate 8-phosphate + H2O <=> 3-Deoxy-D-manno-octulosonate + Orthophosphate (R03350, EC 3.1.3.45). Catalysed by 3-deoxy-D-manno-octulosonate 8-phosphate phosphatase (KDO 8-P phosphatase): kdsC (ES15_3542).
(4) 3-Deoxy-D-manno-octulosonate => CMP-3-deoxy-D-manno-octulosonate. CTP + 3-Deoxy-D-manno-octulosonate <=> Diphosphate + CMP-3-deoxy-D-manno-octulosonate (R03351, EC 2.7.7.38). Catalysed by 3-deoxy-manno-octulosonate cytidylyltransferase (CMP-KDO synthetase): kdsB (ES15_2523).

## dTDP-D-Fuc4NAc biosynthesis, Glc-1P => dTDP-D-Fuc4NAc (module M01025, complete in this genome)
(1) D-Glucose 1-phosphate => dTDP-glucose. dTTP + D-Glucose 1-phosphate <=> Diphosphate + dTDP-glucose (R02328, EC 2.7.7.24). Catalysed by glucose-1-phosphate thymidylyltransferase: rfbA (ES15_1417).
(2) dTDP-glucose => dTDP-4-oxo-6-deoxy-D-glucose. dTDP-glucose <=> dTDP-4-oxo-6-deoxy-D-glucose + H2O (R06513, EC 4.2.1.46). Catalysed by dTDP-glucose 4,6-dehydratase: rfbB (ES15_1416).
(3) dTDP-4-oxo-6-deoxy-D-glucose => dTDP-4-amino-4,6-dideoxy-D-galactose. dTDP-4-amino-4,6-dideoxy-D-galactose + 2-Oxoglutarate <=> dTDP-4-oxo-6-deoxy-D-glucose + L-Glutamate (R04438, EC 2.6.1.59). Catalysed by dTDP-4-amino-4,6-dideoxygalactose transaminase: wecE (ES15_3694).
(4) dTDP-4-amino-4,6-dideoxy-D-galactose => dTDP-4-acetamido-4,6-dideoxy-alpha-D-galactose. Acetyl-CoA + dTDP-4-amino-4,6-dideoxy-D-galactose <=> CoA + dTDP-4-acetamido-4,6-dideoxy-alpha-D-galactose (R10142, EC 2.3.1.210). Catalysed by dTDP-4-amino-4,6-dideoxy-D-galactose acyltransferase: ES15_3695.

## GDP-L-Fuc biosynthesis, GDP-Man => GDP-L-Fuc (module M01016, complete in this genome)
(1) GDP-mannose => GDP-4-dehydro-6-deoxy-D-mannose. GDP-mannose <=> GDP-4-dehydro-6-deoxy-D-mannose + H2O (R00888, EC 4.2.1.47). Catalysed by GDPmannose 4,6-dehydratase: gmd (ES15_1403).
(2) GDP-4-dehydro-6-deoxy-D-mannose => GDP-L-fucose. GDP-L-fucose + NADP+ <=> GDP-4-dehydro-6-deoxy-D-mannose + NADPH + H+ (R05692, EC 1.1.1.271). Catalysed by GDP-L-fucose synthase: flc (ES15_1404).

## UDP-ManNAcA biosynthesis, UDP-GlcNAc => UDP-ManNAcA (module M01014, complete in this genome)
(1) UDP-N-acetyl-alpha-D-glucosamine <=> UDP-N-acetyl-D-mannosamine (R00420, EC 5.1.3.14). Catalysed by UDP-N-acetylglucosamine 2-epimerase (non-hydrolysing): wecB (ES15_3697).
(2) UDP-N-acetyl-D-mannosamine => UDP-N-acetyl-D-mannosaminouronate. UDP-N-acetyl-D-mannosamine + 2 NAD+ + H2O <=> UDP-N-acetyl-D-mannosaminouronate + 2 NADH + 2 H+ (R03317, EC 1.1.1.336). Catalysed by UDP-N-acetyl-D-mannosaminuronic acid dehydrogenase: wecC (ES15_3696).

## GDP-DDmanHep biosynthesis, sedoheptulose-7P => GDP-DDmanHep (module M01028, partly present)
(1) Sedoheptulose 7-phosphate <=> D-glycero-alpha-D-manno-Heptose 7-phosphate (R09769, EC 5.3.1.28). Catalysed by D-sedoheptulose 7-phosphate isomerase: gmhA.
(2) D-glycero-alpha-D-manno-Heptose 7-phosphate => D-glycero-alpha-D-manno-Heptose 1,7-bisphosphate. Reaction R09770. No gene is listed for this step.
(3) D-glycero-alpha-D-manno-Heptose 1,7-bisphosphate => D-glycero-alpha-D-manno-Heptose 1-phosphate. D-glycero-alpha-D-manno-Heptose 1,7-bisphosphate + H2O <=> D-glycero-alpha-D-manno-Heptose 1-phosphate + Orthophosphate (R09771, EC 3.1.3.83). Catalysed by D-glycero-D-manno-heptose 1,7-bisphosphate phosphatase: gmhB.
(4) D-glycero-alpha-D-manno-Heptose 1-phosphate => GDP-D-glycero-alpha-D-manno-heptose. Reaction R09772. No gene is listed for this step.

## Further reactions
  UDP-glucose => UDP-glucuronate. UDP-glucose + H2O + 2 NAD+ <=> UDP-glucuronate + 2 NADH + 2 H+ (R00286, EC 1.1.1.22). Catalysed by UDPglucose 6-dehydrogenase: ugd (ES15_1761).
  N-Acetyl-D-mannosamine => N-Acetyl-D-mannosamine 6-phosphate. ATP + N-Acetyl-D-mannosamine <=> ADP + N-Acetyl-D-mannosamine 6-phosphate (R02705, EC 2.7.1.60). Catalysed by N-acylmannosamine kinase: nanK (ES15_3559).
  D-Mannose 1-phosphate <=> GDP-mannose. GTP + D-Mannose 1-phosphate <=> Diphosphate + GDP-mannose (R00885, EC 2.7.7.13). Catalysed by mannose-1-phosphate guanylyltransferase: manC (ES15_1407).
  N-Acetylneuraminate => N-Acetyl-D-mannosamine. N-Acetylneuraminate <=> N-Acetyl-D-mannosamine + Pyruvate (R01811, EC 4.1.3.3). Catalysed by N-acetylneuraminate lyase: nanA (ES15_3561).
  D-Glucose 1-phosphate <=> UDP-glucose. UTP + D-Glucose 1-phosphate <=> Diphosphate + UDP-glucose (R00289, EC 2.7.7.9). Catalysed by UTP--glucose-1-phosphate uridylyltransferase: galF (ES15_1415), galU (ES15_1760).
  N-Acetyl-alpha-D-glucosamine 1-phosphate => UDP-N-acetyl-alpha-D-glucosamine. UTP + N-Acetyl-alpha-D-glucosamine 1-phosphate <=> Diphosphate + UDP-N-acetyl-alpha-D-glucosamine (R00416, EC 2.7.7.23). Catalysed by bifunctional UDP-N-acetylglucosamine pyrophosphorylase / glucosamine-1-phosphate N-acetyltransferase: glmU (ES15_3904).

## Compounds on the reference map, across all species
UDP-glucose; UDP-N-acetyl-alpha-D-glucosamine; UDP-alpha-D-galactose; D-Fructose 6-phosphate; GDP-mannose; D-Glucose 1-phosphate; CMP-N-acetylneuraminate; UDP-glucuronate; UDP-N-acetyl-D-galactosamine; N-Acetylneuraminate; D-Mannose 6-phosphate; GDP-L-fucose; CDP-glucose; UDP-D-galacturonate; D-Mannose 1-phosphate; N-Acetyl-D-mannosamine; dTDP-4-dehydro-beta-L-rhamnose; dTDP-glucose; UDP-N-acetyl-D-mannosamine; CDP-4-dehydro-6-deoxy-D-glucose; GDP-4-dehydro-6-deoxy-D-mannose; CDP-abequose; UDP-L-iduronate; GDP-6-deoxy-D-talose; GDP-6-deoxy-D-mannose; dTDP-6-deoxy-beta-L-talose; dTDP-L-rhamnose; CDP-3,6-dideoxy-D-glucose; CDP-3,6-dideoxy-D-mannose; UDP-alpha-D-galactofuranose; dTDP-4-amino-4,6-dideoxy-D-glucose; CDP-4-dehydro-3,6-dideoxy-D-glucose; dTDP-4-amino-4,6-dideoxy-D-galactose; N-Acetyl-alpha-D-glucosamine 1-phosphate; UDP-N-acetyl-2-amino-2-deoxy-D-glucuronate; UDP-2-acetamido-4-dehydro-2,6-dideoxyglucose; UDP-2-acetamido-4-amino-2,4,6-trideoxy-alpha-D-glucose; dTDP-4-acetamido-4,6-dideoxy-D-glucose; UDP-N-acetyl-D-mannosaminouronate; dTDP-D-fucose; dTDP-4-oxo-6-deoxy-D-glucose; dTDP-3-oxo-6-deoxy-D-glucose; dTDP-3-amino-3,6-dideoxy-D-glucose; UDP-N-acetyl-D-galactosaminuronic acid; CDP-4-dehydro-3,6-dideoxy-D-glucose epimer; CDP-ascarylose; UDP-2,3-diacetamido-2,3-dideoxy-alpha-D-glucuronate; UDP-2,3-diacetamido-2,3-dideoxy-alpha-D-mannuronate; UDP-2-acetamido-2,6-dideoxy-beta-L-arabino-hexos-4-ulose; dTDP-3-amino-3,6-dideoxy-alpha-D-galactopyranose; dTDP-3-dehydro-6-deoxy-alpha-D-galactopyranose; UDP-4-amino-4,6-dideoxy-N-acetyl-beta-L-altrosamine; UDP-2,4-bis(acetamido)-2,4,6-trideoxy-beta-L-altropyranose; 2,4-Bis(acetamido)-2,4,6-trideoxy-beta-L-altropyranose; Pseudaminic acid; CMP-pseudaminic acid; dTDP-3-acetamido-3,6-dideoxy-alpha-D-galactopyranose; UDP-2-acetamido-3-amino-2,3-dideoxy-alpha-D-glucuronate; UDP-2-acetamido-2-deoxy-alpha-D-ribo-hex-3-uluronate; dTDP-4-acetamido-4,6-dideoxy-alpha-D-galactose; GDP-4-dehydro-3,6-dideoxy-alpha-D-mannose; GDP-beta-L-colitose; GDP-4-amino-4,6-dideoxy-alpha-D-mannose; GDP-4-acetamido-4,6-dideoxy-alpha-D-mannose; dTDP-alpha-D-fucofuranose; UDP-2-acetamido-2,6-dideoxy-beta-L-talose; UDP-2-acetamido-2,6-dideoxy-beta-L-lyxo-4-hexulose; UDP-N-acetyl-beta-L-fucosamine; UDP-2-acetamido-2-deoxy-alpha-D-galacturonamide; UDP-2,3-dideoxy-2-acetamido-3-acetamidino-alpha-D-mannuronic acid; UDP-2-acetamido-4-(D-alanylamino)-2,4,6-trideoxy-alpha-D-glucopyranose; UDP-2-acetamido-4-(D-alanylamino)-2,4,6-trideoxy-alpha-D-mannopyranose; 2-Acetamido-4-(D-alanylamino)-2,4,6-trideoxy-D-mannopyranose; 5-N-Acetyl-7-N-(D-alanyl)-legionaminic acid; CMP-5-N-acetyl-7-N-(D-alanyl)-legionaminic acid; UDP-2,4-diacetamido-2,4,6-trideoxy-beta-L-idose; UDP-2,4-diacetamido-2,4,6-trideoxy-beta-L-gulose; 2,4-Diacetamido-2,4,6-trideoxy-beta-L-gulose; 5,7-Diacetamido-3,5,7,9-tetradeoxy-L-glycero-D-galacto-non-2-ulosonic acid; CMP-5,7-diacetamido-3,5,7,9-tetradeoxy-L-glycero-D-galacto-non-2-ulosonic acid; dTDP-3-acetamido-3,6-dideoxy-alpha-D-glucose; UDP-2-acetamido-2,6-dideoxy-beta-L-mannose; UDP-2-acetamido-2,6-dideoxy-beta-L-glucose; UDP-2-acetamido-2,6-dideoxy-alpha-D-galactose; UDP-2-acetamido-2,6-dideoxy-alpha-D-glucose; UDP-2,6-dideoxy-2-acetamidino-beta-L-galactose; UDP-4-amino-4,6-dideoxy-N-acetyl-beta-L-idosamine; GDP-N-formyl-alpha-D-perosamine; UDP-2-acetamido-4-amino-2,4,6-trideoxy-D-galactose; UDP-2-acetamido-2-deoxy-L-altruronic acid

## Modules complete in this genome
  CMP-KDO biosynthesis, ribulose-5P => CMP-KDO (M00063)
  ADP-LDmanHep biosynthesis, sedoheptulose-7P => ADP-LDmanHep (M00064)
  GDP-L-Fuc biosynthesis, GDP-Man => GDP-L-Fuc (M01016)
  UDP-ManNAcA biosynthesis, UDP-GlcNAc => UDP-ManNAcA (M01014)
  dTDP-D-Fuc4NAc biosynthesis, Glc-1P => dTDP-D-Fuc4NAc (M01025)

## Related pathways
  Amino sugar and nucleotide sugar metabolism
